EMBL GEMs Bavariicoccus seileri DSM 19936: genome-scale metabolic model of Bavariicoccus seileri DSM 19936
Built automatically with CarveMe from the RefSeq genome (Machado et al. 2018, PMID 30192979).

The model has 1003 reactions, 780 metabolites and 432 genes. Metabolites by compartment: cytosol 562, extracellular space 126, periplasm 92.
The model file names no subsystems; reactions are grouped by the subsystem or pathway that their identifiers have in BiGG, VMH, KEGG or MetaCyc, so a group may be only a fragment of its pathway.

Subsystems (reactions, genes):
- Exchange and demand reactions: 128, 0
- Cell Envelope Biosynthesis: 85, 28
- Nucleotide Salvage Pathway: 82, 36
- Transport: 71, 84
- Alternate Carbon Metabolism: 58, 40
- Transport, Inner Membrane: 57, 20
- Cofactor and Prosthetic Group Biosynthesis: 53, 39
- Glycerophospholipid metabolism: 52, 6
- Transport, extracellular: 27, 7
- Transport, Outer Membrane Porin: 26, 0
- Purine and Pyrimidine Biosynthesis: 21, 21
- Inorganic Ion Transport and Metabolism: 20, 8
- Glycolysis / Gluconeogenesis: 20, 30
- Methionine Metabolism: 18, 12
- Lipopolysaccharide Biosynthesis / Recycling: 14, 2
- Carbohydrates and related molecules: 13, 9
- Oxidative Phosphorylation: 12, 7
- Reactions with no subsystem: 12, 10
- Arginine and proline metabolism: 10, 5
- Cysteine Metabolism: 10, 8
- Membrane Lipid Metabolism: 9, 11
- Threonine and Lysine Metabolism: 9, 7
- Folate Metabolism: 9, 6
- Membrane Metabolism: 9, 0
- Nucleotides and nucleic acids: 8, 6
- Pentose phosphate pathway: 8, 8
- Pyruvate metabolism: 7, 8
- Amino acids and related molecules: 7, 4
- Valine, leucine, and isoleucine metabolism: 6, 1
- Tyrosine, Tryptophan, and Phenylalanine Metabolism: 6, 3
- Sterol Biosynthesis: 6, 3
- Galactose metabolism: 5, 4
- Fatty Acid Metabolism: 5, 0
- Vitamins and Cofactor Biosynthesis: 5, 2
- Amino Acid Metabolism: 4, 2
- Alanine and Aspartate Metabolism: 4, 5
- Methylglyoxal Metabolism: 4, 5
- Butanoate metabolism: 4, 3
- Glycine and Serine Metabolism: 4, 3
- Nucleotide Metabolism: 3, 3
- Glycerolipid metabolism: 3, 3
- Starch and sucrose metabolism: 3, 3
- Glyoxylate and dicarboxylate metabolism: 3, 2
- Glyoxylate Metabolism: 3, 2
- Central Metabolism: 3, 2
- Pyrimidine metabolism: 3, 2
- ATP-driven transport: 2, 8
- Aromatic Compound degradation: 2, 0
- Secondary transporters: 2, 1
- Glycine, serine and threonine metabolism: 2, 1
- Membrane bioenergetics: 2, 4
- Purine metabolism: 2, 2
- Folate biosynthesis: 2, 0
- Polyprenyl Metabolism: 2, 1
- Energy Metabolism: 2, 0
- Fructose and mannose metabolism: 2, 2
- Transport, Outer Membrane: 2, 0
- Lipids: 2, 2
- Sulfur metabolism: 2, 0
- Biomass and maintenance functions: 2, 3
- Gluconeogenesis: 2, 1
- Anaplerotic Reactions: 2, 3
- Citric Acid Cycle: 2, 0
- Glycine, serine, alanine, and threonine metabolism: 2, 2
- Benzoate degradation: 1, 1
- Aminosugars metabolism: 1, 0
- Carbohydrate Metabolism: 1, 1
- Alternate Carbon, Butanediol Metabolism: 1, 4
- Pyruvate Met: 1, 1
- Nucleotides: 1, 1
- Purine metabolism (De novo): 1, 2
- Redox Metabolism: 1, 1
- Nitrogen metabolism: 1, 1
- Cellulose Metabolism: 1, 1
- Alternate Carbon and Nitrogen source, Amines and Polyamines Metabolism: 1, 0
- Other Amino Acid Metabolism: 1, 1
- Phenylacetyl-CoA pathway: 1, 0
- Valine, leucine and isoleucine degradation: 1, 0
- Fatty acid activation: 1, 0
- Fatty acid synthesis: 1, 0
- One carbon pool by folate: 1, 0
- Glutamate metabolism: 1, 1
- Calvin cycle/Pentose phosphate pathway: 1, 1
- Glutathione metabolism: 1, 1
- Fatty acid elongation: 1, 2
- 1 2 Propanediol Catabolism: 1, 1
- Inositol Metabolism: 1, 1
- Nicotinate and nicotinamide metabolism: 1, 1
- Photorespiration/Glyoxylate Degredation: 1, 0
- TCA cycle: 1, 3
- Phenylalanine metabolism: 1, 0
- NAD Metabolism: 1, 2
- Propanoate metabolism: 1, 0
- Respiration: 1, 1
- Histidine metabolism: 1, 1
- Raffinose Metabolism: 1, 1
- Alternate Carbon source: 1, 1
- Alanine, aspartate and glutamate metabolism: 1, 0
- SUC transport: 1, 0
- Thiamine metabolism: 1, 1
- Tryptophan metabolism: 1, 2
- Aminosugar metabolism: 1, 1

Biomass reaction Biomass reaction: 0.000215957 10-Formyltetrahydrofolate + 0.497466 L-Alanine + 0.000215957 S-Adenosyl-L-methionine + 0.286451 L-Arginine + 0.233442 L-Asparagine + 0.233442 L-Aspartate + 52.4155 ATP + 0.00504062 Calcium + 0.00504062 Chloride + 0.000557809 Coenzyme A + 9.68419e-05 Co2+ + 0.129292 CTP + 0.000686609 Cu2+ + 0.0886878 L-Cysteine + 0.0253397 DATP + 0.0261638 DCTP + 0.0261638 DGTP + 0.0253397 DTTP + 0.000215957 Flavin adenine dinucleotide oxidized + 0.00650293 Fe2+ + 0.00756142 Fe3+ + 0.254849 L-Glutamine + 0.254849 L-Glutamate + 0.59329 Glycine + 0.208303 GTP + 47.0666 H2O + 0.0917461 L-Histidine + 0.281354 L-Isoleucine + 0.189029 Potassium + 0.436303 L-Leucine + 0.332324 L-Lysine + 0.148832 L-Methionine + 0.00840103 Magnesium + 0.000215957 5,10-Methylenetetrahydrofolate + 0.000669178 Mn2+ + 9.68419e-05 Menaquinol 8 + 0.00177318 Nicotinamide adenine dinucleotide + 0.000432883 Nicotinamide adenine dinucleotide phosphate + 0.179414 L-Phenylalanine + 0.214074 L-Proline + 0.000215957 Pyridoxal 5'-phosphate + 0.000215957 Riboflavin + 0.208977 L-Serine + 0.004201 Sulfate + 0.000215957 5,6,7,8-Tetrahydrofolate + 0.000215957 Thiamine diphosphate + 0.245675 L-Threonine + 0.0550478 L-Tryptophan + 0.133541 L-Tyrosine + 0.0968419 Undecaprenyl-diphospho-N-acetylmuramoyl-(N-acetylglucosamine)-L-ala-D-glu-meso-2,6-diaminopimeloyl-D-ala-D-ala + 0.139553 UTP + 0.409798 L-Valine + 0.000330231 Zinc => 52.2462 ADP + 52.2462 H+ + 52.242 Phosphate + 0.749462 Diphosphate